Organism: Tistrella mobilis KA081020-065. Proteins placed by automatic annotation (unreviewed entries).

Sub-pathway: AMP from ADP
Step 1 of 1: adenylate kinase (EC 2.7.4.3). Genes: adk (TMO_2611, I3TNW1)
  AMP + ATP = 2 ADP [RHEA:12973]

Sub-pathway: AMP from adenine
Step 1 of 1: adenine phosphoribosyltransferase (EC 2.4.2.7). Genes: apt (TMO_0990, I3TJ91)
  AMP + diphosphate = 5-phospho-alpha-D-ribose 1-diphosphate + adenine [RHEA:16609]

Pathway: AMP biosynthesis via salvage pathway (purine metabolism) in Tistrella mobilis KA081020-065.
